Aliivibrio_sp__S50_bc45__testmultiplegenomes_RAST_fbamodel_SEED_model (TheMEMOLab/SalmonMicrobialGenomeAtlas_SMGA): Vitamin B6 metabolism
Organism: Aliivibrio sp.
12 reactions and 9 genes.
The model file names no subsystems; reactions are grouped by the subsystem or pathway that their identifiers have in BiGG, VMH, KEGG or MetaCyc, so a group may be only a fragment of its pathway.

reaction | equation | compartment | EC | gene rule | PMID
pyridoxine 5'-phosphate synthase | 1-deoxy-D-xylulose5-phosphate + 3-Amino-2-oxopropyl phosphate -> 2 H2O + Phosphate + H+ + Pyridoxine phosphate | cytosol_0 | 2.6.99.2 | Aliivibrio_sp._S50_bc45__testmultiplegenomes.RAST.CDS.21 | -
Pyridoxine 5-phosphate:oxygen oxidoreductase (deaminating) | O2 + Pyridoxine phosphate -> Pyridoxal phosphate + H2O2 | cytosol_0 | 1.4.3.5 | Aliivibrio_sp._S50_bc45__testmultiplegenomes.RAST.CDS.3742 | -
pyridoxal-5'-phosphate phosphohydrolase | H2O + Pyridoxal phosphate -> Phosphate + Pyridoxal | cytosol_0 | 3.1.3.74 | Aliivibrio_sp._S50_bc45__testmultiplegenomes.RAST.CDS.442 | -
ATP:pyridoxal 5'-phosphotransferase | ATP + Pyridoxal -> ADP + Pyridoxal phosphate + H+ | cytosol_0 | 2.7.1.35 | Aliivibrio_sp._S50_bc45__testmultiplegenomes.RAST.CDS.2737 | -
D-erythrose 4-phosphate:NAD+ oxidoreductase | H2O + NAD + D-Erythrose4-phosphate -> NADH + 2 H+ + 4-Phosphoerythronate | cytosol_0 | 1.2.1.72 | Aliivibrio_sp._S50_bc45__testmultiplegenomes.RAST.CDS.81 | -
4-phospho-D-erythronate:NAD+ 2-oxidoreductase | NAD + 4-Phosphoerythronate <-> NADH + H+ + 2-Oxo-3-hydroxy-4-phosphobutanoate | cytosol_0 | 1.1.1.290 | Aliivibrio_sp._S50_bc45__testmultiplegenomes.RAST.CDS.2405 | -
O-Phospho-4-hydroxy-L-threonine:2-oxoglutarate aminotransferase | 2-Oxoglutarate + 4-(Phosphonooxy)-threonine <-> L-Glutamate + 2-Oxo-3-hydroxy-4-phosphobutanoate | cytosol_0 | 2.6.1.52 | Aliivibrio_sp._S50_bc45__testmultiplegenomes.RAST.CDS.1448 | -
NAD-dependent threonine 4-phosphate dehydrogenase | NAD + 4-(Phosphonooxy)-threonine <-> NADH + H+ + 2-Amino-3-oxo-4-phosphonooxybutyrate | cytosol_0 | 1.1.1.262 | Aliivibrio_sp._S50_bc45__testmultiplegenomes.RAST.CDS.806 | -
O-Phospho-4-hydroxy-L-threonine phospho-lyase (adding water) | H2O + 4-(Phosphonooxy)-threonine -> Phosphate + 4-Hydroxy-L-threonine | cytosol_0 | 4.2.3.1 | Aliivibrio_sp._S50_bc45__testmultiplegenomes.RAST.CDS.52 | -
ATP pyridoxine 5 phosphotransferase | ATP + Pyridoxol -> ADP + H+ + Pyridoxine phosphate | cytosol_0 | 2.7.1.-, 2.7.1.35 | Aliivibrio_sp._S50_bc45__testmultiplegenomes.RAST.CDS.2737 | -
ATP:pyridoxal 5'-phosphotransferase | ATP + PM -> ADP + H+ + Pyridoxamine phosphate | cytosol_0 | 2.7.1.35 | Aliivibrio_sp._S50_bc45__testmultiplegenomes.RAST.CDS.2737 | -
Pyridoxamine-5'-phosphate:oxygen oxidoreductase (deaminating) | H2O + O2 + Pyridoxamine phosphate -> NH3 + Pyridoxal phosphate + H2O2 | cytosol_0 | 1.4.3.5 | Aliivibrio_sp._S50_bc45__testmultiplegenomes.RAST.CDS.3742 | -

Genes: Aliivibrio_sp._S50_bc45__testmultiplegenomes.RAST.CDS.21, Aliivibrio_sp._S50_bc45__testmultiplegenomes.RAST.CDS.81, Aliivibrio_sp._S50_bc45__testmultiplegenomes.RAST.CDS.3742, Aliivibrio_sp._S50_bc45__testmultiplegenomes.RAST.CDS.806, Aliivibrio_sp._S50_bc45__testmultiplegenomes.RAST.CDS.442, Aliivibrio_sp._S50_bc45__testmultiplegenomes.RAST.CDS.2405, Aliivibrio_sp._S50_bc45__testmultiplegenomes.RAST.CDS.2737, Aliivibrio_sp._S50_bc45__testmultiplegenomes.RAST.CDS.52, Aliivibrio_sp._S50_bc45__testmultiplegenomes.RAST.CDS.1448